Pathway: Chlorocyclohexane and chlorobenzene degradation - Streptomyces phytohabitans
KEGG pathway spih00361
Organism: Streptomyces phytohabitans (Prokaryotes > Bacteria > Actinomycetota > Streptomyces)
Derived from the reference map by orthology, which does not show that the pathway is active here.
Only part of this genome's gene assignments is listed here.
Class: Metabolism > Xenobiotics biodegradation and metabolism

[Reactions]
* Chloroacetic acid => Glycolate. Chloroacetic acid + H2O <=> Glycolate + Hydrochloric acid (R05287, EC 3.8.1.2). Catalysed by 2-haloacid dehalogenase: ABXR15_09415.
